(R)-mevalonate biosynthesis in Bursaphelenchus okinawaensis

Class: Metabolic intermediate biosynthesis. Proteins placed by automatic annotation (unreviewed entries).

Sub-pathway: (R)-mevalonate from acetyl-CoA
Step 2 of 3: hydroxymethylglutaryl-CoA synthase (EC 2.3.3.10). Genes: BOKJ2_LOCUS12828 (A0A811LKV1)
  acetoacetyl-CoA + acetyl-CoA + H2O = (3S)-3-hydroxy-3-methylglutaryl-CoA + CoA + H(+) [RHEA:10188]
Step 3 of 3: hydroxymethylglutaryl-CoA reductase (NADPH) (EC 1.1.1.34). Genes: BOKJ2_LOCUS13157 (A0A811LNT2)
  (R)-mevalonate + 2 NADP(+) + CoA = (3S)-3-hydroxy-3-methylglutaryl-CoA + 2 NADPH + 2 H(+) [RHEA:15989]
